Photosynthesis > photophosphorylation > ATP synthase complex > membrane CF0 subcomplex
Aquilegia oxysepala, MapMan bin assignment (PLAZA 5.0)

Identifier: 1.1.9.1
Parent bin: Photosynthesis > photophosphorylation > ATP synthase complex
Child terms with annotated genes: Photosynthesis > photophosphorylation > ATP synthase complex > membrane CF0 subcomplex > subunit b_ (1)

Photosynthesis > photophosphorylation > ATP synthase complex > membrane CF0 subcomplex > subunit b_ (1):
Aqoxy7G03649
